# Klebsiella pneumoniae C17KP0019

Carbohydrate-active enzymes of this genome, by CAZy family (locus or protein name [GenBank protein]).
Taxonomy ID: 573
Lineage: cellular organisms; Bacteria; Pseudomonadati; Pseudomonadota; Gammaproteobacteria; Enterobacterales; Enterobacteriaceae; Klebsiella; complex; Klebsiella pneumoniae
Glycoside Hydrolases (GH) in 66 proteins; GlycosylTransferases (GT) in 43 proteins; Polysaccharide Lyases (PL) in 1 proteins; Carbohydrate Esterases (CE) in 5 proteins; Carbohydrate-Binding Modules (CBM) in 13 proteins

GH1
  HJX10_04845 [QJN09835.1]
  HJX10_05705 [QJN10002.1]
  HJX10_17685 [QJN12182.1]
  HJX10_04325 [QJN09741.1]
  HJX10_05790 [QJN10019.1]
  HJX10_12040 [QJN11141.1]
  HJX10_06880 [QJN10219.1]
  HJX10_08165 (AscB) [QJN10456.1]
GH2
  HJX10_27275 (LacZ) [QJN14142.1]
  HJX10_13880 [QJN11482.1]
GH3
  HJX10_16200 (NagZ) [QJN11911.1]
  HJX10_08200 (BglX) [QJN10463.1]
GH4
  HJX10_00505 [QJN09029.1]
  HJX10_24040 [QJN13327.1]
  HJX10_00105 [QJN08961.1]
  HJX10_23305 [QJN13197.1]
  HJX10_15500 [QJN11780.1]
  HJX10_13455 [QJN11402.1]
GH5+CBM35
  HJX10_05700 [QJN10001.1]
GH8
  HJX10_01215 (BcsZ) [QJN09161.1]
  HJX10_01175 [QJN09154.1]
GH13
  HJX10_23295 (TreC) [QJN13195.1]
  HJX10_08995 (AmyA) [QJN10605.1]
  HJX10_12690 [QJN11266.1]
  HJX10_00930 [QJN09109.1]
GH18
  HJX10_15670 [QJN11813.1]
GH23
  HJX10_06590 (MltF) [QJN10162.1]
  HJX10_24355 [QJN13387.1]
  HJX10_10190 (EmtA) [QJN10820.1]
  HJX10_09695 [QJN10726.1]
  HJX10_03980 (MltC) [QJN09676.1]
  HJX10_22285 (SltY) [QJN13022.1]
GH23+CBM50+CBM50
  HJX10_21035 (MltD) [QJN12797.1]
GH24
  HJX10_09590 [QJN13777.1]
  HJX10_17410 [QJN12134.1]
  HJX10_09280 [QJN10652.1]
GH31
  HJX10_00495 (YicI) [QJN09027.1]
GH32
  HJX10_04785 [QJN13733.1]
  HJX10_19485 [QJN12504.1]
GH36
  HJX10_25555 [QJN13598.1]
GH37
  HJX10_10200 [QJN10822.1]
  HJX10_01280 (TreF) [QJN09172.1]
GH42
  HJX10_19935 [QJN12590.1]
GH43
  HJX10_21620 [QJN12894.1]
GH43+CBM91
  HJX10_03535 [QJN09599.1]
  HJX10_22955 [QJN13139.1]
GH53
  HJX10_19940 [QJN12591.1]
GH77
  HJX10_01695 (MalQ) [QJN09251.1]
GH78
  HJX10_12425 [QJN11216.1]
  HJX10_12765 [QJN11279.1]
GH102
  HJX10_05200 (MltA) [QJN09903.1]
GH103
  HJX10_05880 (MltB) [QJN10037.1]
GH105
  HJX10_09390 [QJN10671.1]
GH186
  HJX10_16415 (MdoG) [QJN11948.1]
  HJX10_12130 [QJN11159.1]
GHnc
  HJX10_03715 [QJN09631.1]
  HJX10_27540 [QJN14187.1]
  HJX10_00935 [QJN09110.1]
  HJX10_09235 [QJN10645.1]
  HJX10_15190 [QJN11723.1]
  HJX10_16245 (YceG) [QJN11918.1]
GT2
  HJX10_08625 [QJN10545.1]
  HJX10_16410 (MdoH) [QJN11947.1]
  HJX10_00735 [QJN09073.1]
  HJX10_23980 (PgaC) [QJN13315.1]
  HJX10_08615 [QJN10543.1]
  HJX10_08525 (fragment) [QJN10525.1]
  HJX10_01205 (BcsA) [QJN13699.1]
  HJX10_00800 [QJN09086.1]
  HJX10_00725 [QJN09071.1]
  HJX10_01155 (BcsA) [QJN09150.1]
  HJX10_08515 [QJN10523.1]
  HJX10_01395 (ArnC) [QJN09195.1]
  HJX10_00760 [QJN09078.1]
GT4
  HJX10_00745 [QJN09075.1]
  HJX10_08530 [QJN10526.1]
  HJX10_00770 [QJN09080.1]
  HJX10_00740 [QJN09074.1]
  HJX10_08620 [QJN10544.1]
GT5
  HJX10_01655 (GlgA) [QJN09243.1]
GT9
  HJX10_00775 (RfaC) [QJN09081.1]
  HJX10_00750 (RfaQ) [QJN09076.1]
  HJX10_00780 (RfaF) [QJN09082.1]
  HJX10_15775 [QJN13846.1]
GT19
  HJX10_21190 (LpxB) [QJN12819.1]
GT20
  HJX10_09375 (OtsA) [QJN10668.1]
GT26
  HJX10_25090 (RffM) [QJN13513.1]
GT28
  HJX10_21720 (MurG) [QJN12914.1]
GT30
  HJX10_00730 (WaaA) [QJN09072.1]
GT35
  HJX10_01690 (MalP) [QJN09250.1]
  HJX10_01660 (GlgP) [QJN09244.1]
GT51
  HJX10_06755 (PbpC) [QJN10194.1]
  HJX10_21345 (MrcB) [QJN12849.1]
  HJX10_01790 (MrcA) [QJN09270.1]
  HJX10_02530 (MtgA) [QJN09412.1]
GT56
  HJX10_25100 [QJN13515.1]
GT83
  HJX10_01410 (ArnT) [QJN09198.1]
GT111+GT8
  HJX10_08605 [QJN10541.1]
GT119
  HJX10_21725 (FtsW) [QJN12915.1]
  HJX10_18645 (MrdB) [QJN12342.1]
GT120
  HJX10_25095 (WzyE) [QJN13514.1]
GT121
  HJX10_00765 [QJN09079.1]
GTnc
  HJX10_08520 [QJN10524.1]
PL22
  HJX10_04750 [QJN09818.1]
CE4
  HJX10_12980 (PuuE) [QJN11318.1]
CE4+GH153
  HJX10_23975 (PgaB) [QJN13314.1]
CE8
  HJX10_17995 [QJN12243.1]
CE9
  HJX10_18485 (NagA) [QJN12320.1]
CE11
  HJX10_21690 (LpxC) [QJN12908.1]
CBM34+GH13
  HJX10_20450 (MalZ) [QJN12691.1]
CBM41+CBM48+GH13
  HJX10_21360 (PulA) [QJN12851.1]
CBM48+GH13
  HJX10_01640 (GlgB) [QJN09240.1]
  HJX10_01645 (GlgX) [QJN09241.1]
CBM50
  HJX10_09825 (MepM) [QJN10751.1]
  HJX10_05525 (NlpD) [QJN09966.1]
  HJX10_13250 (LysM) [QJN11367.1]
  HJX10_04400 [QJN09755.1]